Organism: Arabidopsis lyrata
Source: AlyrataCyc enzyme list, placed on PMN pathways by enzyme name (computationally predicted pathway/genome database)

Reaction steps:
1. lauroyl-CoA + H2O => H+ + laurate + coenzyme A (EC 3.1.2.2)
   no enzyme is linked to this step in the database
2. laurate + NADPH + dioxygen + H+ => 7-hydroxylaurate + NADP+ + H2O (EC 1.14.13.206)
   enzyme: laurate 7-monooxygenase, encoded by AL1G11180
3. coenzyme A + 7-hydroxylaurate + ATP => 7-hydroxylauroyl-CoA + diphosphate + AMP (EC 6.2.1.3)
   no enzyme is linked to this step in the database
4. 7-hydroxylauroyl-CoA + 3 malonyl-CoA + 2 H+ => 2-(8-hydroxy-2-oxotridecyl)-6-oxopyran-4-olate + 3 CO2 + 4 coenzyme A
   enzyme: tetraketide alpha-pyrone synthase, encoded by AL7G16360, AL6G53470, AL1G10240
5. 2-(8-hydroxy-2-oxotridecyl)-6-oxopyran-4-olate + NADPH + H+ => 2-(2,8-dihydroxytridecyl)-6-oxopyran-4-olate + NADP+ (EC 1.1.1)
   enzyme: tetraketide alpha-pyrone reductase, encoded by AL7G15740, AL2G27440
6. 7-hydroxylauroyl-CoA + 2 NADPH + 2 H+ => dodecane-1,7-diol + coenzyme A + 2 NADP+ (EC 1.2.1.84)
   no enzyme is linked to this step in the database
   follows step 3
7. stearoyl-CoA + H2O => H+ + stearate + coenzyme A (EC 3.1.2.2)
   no enzyme is linked to this step in the database
8. stearate + dioxygen + a reduced [NADPH-hemoprotein reductase] => 18-hydroxystearate + an oxidized [NADPH-hemoprotein reductase] + H2O (EC 1.14.14.80)
   no enzyme is linked to this step in the database
9. 18-hydroxystearate + coenzyme A + ATP => 18-hydroxystearoyl-CoA + diphosphate + AMP (EC 6.2.1.3)
   no enzyme is linked to this step in the database
10. 18-hydroxystearoyl-CoA + 2 NADPH + 2 H+ => 1,18-octadecane-diol + coenzyme A + 2 NADP+ (EC 1.2.1.84)
   no enzyme is linked to this step in the database
11. oleoyl-CoA + H2O => H+ + oleate + coenzyme A (EC 3.1.2.2)
   no enzyme is linked to this step in the database
12. oleate + dioxygen + a reduced [NADPH-hemoprotein reductase] => 18-hydroxyoleate + an oxidized [NADPH-hemoprotein reductase] + H2O (EC 1.14.14.80)
   no enzyme is linked to this step in the database
13. 18-hydroxyoleate + coenzyme A + ATP => 18-hydroxyoleoyl-CoA + diphosphate + AMP (EC 6.2.1.3)
   no enzyme is linked to this step in the database
14. 18-hydroxyoleoyl-CoA + 2 NADPH + 2 H+ => (9Z)-octadec-9-ene-1,18-diol + coenzyme A + 2 NADP+ (EC 1.2.1.84)
   no enzyme is linked to this step in the database
15. palmitoyl-CoA + H2O => H+ + palmitate + coenzyme A (EC 3.1.2.2)
   enzyme: palmitoyl-CoA thioesterase, encoded by AL6G52960, AL4G25620, AL8G21130, AL1G10650, AL1G10210, AL6G43750
16. palmitate + dioxygen + a reduced [NADPH-hemoprotein reductase] => 16-hydroxypalmitate + an oxidized [NADPH-hemoprotein reductase] + H2O (EC 1.14.14.80)
   no enzyme is linked to this step in the database
17. 16-hydroxypalmitate + coenzyme A + ATP => 16-hydroxypalmitoyl-CoA + diphosphate + AMP (EC 6.2.1.3)
   no enzyme is linked to this step in the database
18. 16-hydroxypalmitoyl-CoA + 2 NADPH + 2 H+ => 1,16-hexadecane-diol + coenzyme A + 2 NADP+ (EC 1.2.1.84)
   no enzyme is linked to this step in the database

Genes (12): AL1G11180, AL7G16360, AL6G53470, AL1G10240, AL7G15740, AL2G27440, AL6G52960, AL4G25620, AL8G21130, AL1G10650, AL1G10210, AL6G43750

This is the pathway sporopollenin precursors biosynthesis

Identifier: PWY-6733
Synonyms: sporopollenin monomer biosynthesis
Pathway class: Metabolic Clusters; Plant Cell Structures
Evidence in the reference record: experimental
References: PMID 21193572

Summary (from the reference record of this pathway):
Sporopollenin is a complex polymer that constitutes the outer (exine) layer of spores and pollen wall. The sporopollenin polymer confers on the exine physical strength, chemical inertness and elasticity. The chemical composition of sporopollenin remains poorly characterized due to its extreme resistance to chemical and biological degradations. However limited data indicates the presence of aliphatic polyhydroxy compounds and phenolic hydroxyl groups [PMID 14713155]. Several genes and their encoded enzymes involved in sporopollenin biosynthesis have been identified in the recent years [PMID 21193572, 19700560, 21193570, 17496121, 19218397]. The genetic and biochemical data further suggest that sporopollenin components include hydroxylated fatty acids and their derived tetraketide α-pyrones. The sporopollenin components are presumably coupled with ester and ether linkages. Nonetheless, the exact chemical nature of the sporopollenin polymer and its components still remains to be elucidated. For example, although in vitro enzyme characterization supports the presence of tetraketide α-pyrones but their occurrence in Arabidopsis has not been reported. CYP704B1, CYP703A2, ACOS5, PKSA, PKSB, TKPR1 and TKPR2 are tightly co-expressed.
